DTDP-L-rhamnose biosynthesis in Anaerosacchariphilus polymeriproducens

Class: Carbohydrate biosynthesis. Proteins placed by automatic annotation (unreviewed entries).

Member: dTDP-4-dehydrorhamnose 3,5-epimerase (EC 5.1.3.13). Genes: rfbC (DWV06_16295, A0A371AR93)
  dTDP-4-dehydro-6-deoxy-alpha-D-glucose = dTDP-4-dehydro-beta-L-rhamnose [RHEA:16969]
Other members. Genes: rfbD (DWV06_16260, A0A371ARB1)
